Organism: Glycine max
Source: MapMan bin assignment (PLAZA 5.0)

Genes assigned to this bin (3):
- LOC100783188
- LOC100811402
- LOC547963

MapMan bin: Photosynthesis > CAM/C4 photosynthesis > NAD-dependent malate dehydrogenase
Identifier: 1.4.2
Parent bin: Photosynthesis > CAM/C4 photosynthesis
